L-proline biosynthesis in Rufibacter ruber

Class: Amino-acid biosynthesis. Proteins placed by automatic annotation (unreviewed entries).

Sub-pathway: L-glutamate 5-semialdehyde from L-glutamate
Step 1 of 2: glutamate 5-kinase (EC 2.7.2.11). Genes: proB (FHS90_002047, A0A839GCM1)
  L-glutamate + ATP = L-glutamyl 5-phosphate + ADP [RHEA:14877]
Step 2 of 2: glutamate-5-semialdehyde dehydrogenase (EC 1.2.1.41). Genes: proA (FHS90_002048, A0A839GP81)
  L-glutamate 5-semialdehyde + phosphate + NADP(+) = L-glutamyl 5-phosphate + NADPH + H(+) [RHEA:19541]

Sub-pathway: L-proline from L-glutamate 5-semialdehyde
Step 1 of 1: pyrroline-5-carboxylate reductase (EC 1.5.1.2). Genes: proC (FHS90_001540, A0A839GD51)
  L-proline + NADP(+) = (S)-1-pyrroline-5-carboxylate + NADPH + 2 H(+) [RHEA:14109]
  L-proline + NAD(+) = (S)-1-pyrroline-5-carboxylate + NADH + 2 H(+) [RHEA:14105]

Not placed at a step:
Other members. Genes: FHS90_004515 (A0A839GJJ6)
